Organism: Rattus norvegicus (translated from human by orthology)
Evidence: text mining, prediction, high-throughput screens or automatic expansion of pathway diagrams; not curated as such by hand

Text-mined or predicted regulation:
1. Transcription factors without a cited paper, each regulates transcription of [this gene product]: A0A8I5ZMQ8, Esr1 [ENCODE-proximal, PAZAR, DoRothEA confidence D]; E2f2 [RegNetwork, TRED, DoRothEA confidence D]; Egr1, Ets1, Foxa1, Foxp1, Hnf4a, Spi1, Tfap2c [PAZAR, DoRothEA confidence D]; Rad21 [ENCODE-proximal]

Target: Ppm1j
Identifier: A0A0H2UHJ9